AGORA2 Desulfitobacterium hafniense DP7: Starch and sucrose metabolism
Organism: Desulfitobacterium hafniense DP7
7 reactions and 4 genes.

1. Amylomaltase (maltotriose), EC 2.4.1.25
   Maltose + maltotriose -> D-glucose + Maltotetraose  (cytosol)
   Genes: HMPREF0322_RS11885

2. Amylomaltase (maltotetraose), EC 2.4.1.25
   Maltose + Maltotetraose -> D-glucose + maltopentaose  (cytosol)
   Genes: HMPREF0322_RS11885

3. Amylomaltase (maltopentaose), EC 2.4.1.25
   Maltose + maltopentaose -> D-glucose + Maltohexaose  (cytosol)
   Genes: HMPREF0322_RS11885

4. Amylomaltase (maltohexaose), EC 2.4.1.25
   Maltose + Maltohexaose -> D-glucose + maltoheptaose  (cytosol)
   Genes: HMPREF0322_RS11885

5. glycogen synthase (ADPGlc), EC 2.4.1.21
   ADP alpha-D-glucoside(2-) -> ADP + Glycogen + H+  (cytosol)
   Genes: HMPREF0322_RS11890

6. glycogen phosphorylase
   Glycogen + phosphate -> D-Glucose 1-phosphate  (cytosol)
   Genes: HMPREF0322_RS11905

7. Glucose-1-phosphate cytidylyltransferase (EC 2.7.7.33)
   CTP + D-Glucose 1-phosphate + H+ <-> CDPglucose + Diphosphate  (cytosol)
   Genes: HMPREF0322_RS20965

Genes: HMPREF0322_RS11885, HMPREF0322_RS20965, HMPREF0322_RS11905, HMPREF0322_RS11890